Pyrimidine degradation in Tunicatimonas pelagia NBRC 107804

Genome GCF_030506325.1 (Bacteroidota); 5 of 7 orthologous groups present.

- PncA, Ureidoacrylate amidohydrolase (COG1335; EC 3.5.1.110): P0M28_RS07715 (WP_302209159.1, 267 aa), P0M28_RS08440 (WP_302209354.1, 225 aa), P0M28_RS17995 (WP_302204006.1, 205 aa), P0M28_RS18500 (WP_302204143.1, 227 aa), P0M28_RS21220 (WP_302204930.1, 186 aa), P0M28_RS25530 (WP_302206219.1, 180 aa)
- RidA, Enamine deaminase RidA (COG0251; EC 3.5.99.10): P0M28_RS00205 (WP_302207313.1, 480 aa), P0M28_RS11245 (WP_302209998.1, 177 aa), P0M28_RS13335 (WP_302210405.1, 126 aa), P0M28_RS18780 (WP_302204216.1, 154 aa)
- NfnB, Malonic semialdehyde reductase (COG0778; EC 1.1.1.298): P0M28_RS11435 (WP_302210034.1, 224 aa), P0M28_RS14440 (WP_302210629.1, 197 aa), P0M28_RS15430 (WP_302203289.1, 363 aa), P0M28_RS20555 (WP_302204715.1, 178 aa)
- YdfG, 3-hydroxy acid dehydrogenase (COG4221; 1.1.1.298;EC 1.1.1.381): P0M28_RS01175 (WP_302207550.1, 247 aa), P0M28_RS18195 (WP_302204055.1, 268 aa), P0M28_RS26635 (WP_302206544.1, 97 aa), P0M28_RS29930 (WP_302207189.1, 228 aa)
- RutF, NADH-flavin reductase (COG1853; EC 1.5.1.42): P0M28_RS00665 (WP_302207420.1, 212 aa), P0M28_RS15810 (WP_302203407.1, 309 aa), P0M28_RS20925 (WP_302204850.1, 168 aa)
Not found in this genome: SsuD (COG2141), UraA (COG2233)
